Peptidoglycan recycling in Mucilaginibacter psychrotolerans

Class: Cell wall biogenesis. Proteins placed by automatic annotation (unreviewed entries).

Member: anhydro-N-acetylmuramic acid kinase (EC 2.7.1.170). Genes: anmK (E2R66_15465, A0A4Y8SC38)
  1,6-anhydro-N-acetyl-beta-muramate + ATP + H2O = N-acetyl-D-muramate 6-phosphate + ADP + H(+) [RHEA:24952]
